RNA processing > pre-mRNA splicing > spliceosome assembly and disassembly > Intron-Lariat Spliceosome (ILS) complex > component STIPL
Cucumis sativus L., MapMan bin assignment (PLAZA 5.0)

Identifier: 16.2.7.3.2
Parent bin: RNA processing > pre-mRNA splicing > spliceosome assembly and disassembly > Intron-Lariat Spliceosome (ILS) complex

Genes assigned to this bin (1):
- CsaV3_2G035840
